Organism: Tarenaya hassleriana
Source: MapMan bin assignment (PLAZA 5.0)

Genes assigned to this bin (2):
- THA.LOC104826884
- THA.LOC104809847

MapMan bin: Cell wall organisation > lignin > monolignol glycosylation and deglycosylation > coniferyl-alcohol glucosyltransferase
Identifier: 21.6.3.1
Parent bin: Cell wall organisation > lignin > monolignol glycosylation and deglycosylation
